L-valine degradation in Molossus molossus

Class: Amino-acid degradation. Proteins placed by automatic annotation (unreviewed entries).

Member: 3-hydroxyisobutyrate dehydrogenase (EC 1.1.1.31). Genes: HJG59_006279 (A0A7J8HBP8)
  3-hydroxy-2-methylpropanoate + NAD(+) = 2-methyl-3-oxopropanoate + NADH + H(+) [RHEA:17681]
Member: 3-hydroxyisobutyryl-CoA hydrolase (EC 3.1.2.4). Genes: HJG59_006280 (A0A7J8FRT2)
  3-hydroxy-2-methylpropanoyl-CoA + H2O = 3-hydroxy-2-methylpropanoate + CoA + H(+) [RHEA:20888]
